Organism: Quercus lobata
Source: MapMan bin assignment (PLAZA 5.0)

Genes assigned to this bin (2):
- LOC115971941 (signal recognition particle 9 kDa protein-like)
- LOC115983932 (signal recognition particle 9 kDa protein)

MapMan bin: Protein translocation > endoplasmic reticulum > co-translational insertion system > SRP (signal recognition particle) complex > component SRP9
Identifier: 23.3.1.1.3
Parent bin: Protein translocation > endoplasmic reticulum > co-translational insertion system > SRP (signal recognition particle) complex
